One subsystem of 2093857.46 (emmamglass/ProbioticsAndWomensHealth), a genome-scale metabolic model of Dysosmobacter welbionis: 10 reactions and 17 genes.
The model file names no subsystems; reactions are grouped by the subsystem or pathway that their identifiers have in BiGG, VMH, KEGG or MetaCyc, so a group may be only a fragment of its pathway.
Identifiers like obj:EIO64_07105 are KEGG genes, often of other species, which seem to stand in for this genome's matching genes.

reaction | equation | compartment | EC | gene rule | PMID
ATP:5-fluorodeoxyuridine 5'-phosphotransferase | Floxuridine + ATP <=> 5-Fluorodeoxyuridine monophosphate + ADP + H+ | cytosol | 2.7.1.21 | obj:EIO64_07105 | -
5'-deoxy-5-fluorocytidine aminohydrolase | 5'-Deoxy-5-fluorocytidine + H2O + H+ <=> Doxifluridine + NH3 | cytosol | 3.5.4.5 | obj:EIO64_12255 or dau:Daud_2046 | -
5,6-dihydro-5-fluorouracil amidohydrolase | 5-Fluorodihydrouracil + H2O <=> 2-Fluoro-3-ureidopropionic acid + H+ | cytosol | 3.5.2.2 | obj:EIO64_03185 or obj:EIO64_15500 | -
5-fluorouridine:phosphate alpha-D-ribosyltransferase | 5-FU + Ribose 1-phosphate => 5-Fluorouridine + Phosphate | cytosol | 2.4.2.3 | pge:LG71_25335 or obj:EIO64_12740 | -
ATP:5-fluorouridine 5'-phosphotransferase | 5-Fluorouridine + ATP <=> 5-Fluorouridine monophosphate + ADP + H+ | cytosol | 2.7.1.48 | obj:EIO64_11010 or ruk:A4V00_06525 or obj:EIO64_15905 | -
6-Methylthiopurine 5'-Monophosphate Ribonucleotide:Diphosphate Phospho-D-Ribosyltransferase | 6-Methylmercaptopurine + PRPP <=> 6-Methylthioinosine-5'-monophosphate + PPi + H+ | cytosol | 2.4.2.8 | obj:EIO64_07310 | -
6-Thioinosine 5'-Monophosphate:Diphosphate Phospho-D-Ribosyltransferase | Mercaptopurine + PRPP <=> 6-Thioinosine 5'-monophosphate + PPi + H+ | cytosol | 2.4.2.8 | obj:EIO64_07310 | -
6-thioinosine 5'-monophosphate:NAD+ oxidoreductase | 6-Thioinosine 5'-monophosphate + H2O + NAD <=> 6-Thioxanthine 5'-monophosphate + NADH + H+ | cytosol | 1.1.1.205 | hezz:EO776_05895 or ful:C4N20_07690 or ncl:C5F47_08225 or obj:EIO64_14265 | -
6-Thioxanthine 5'-Monophosphate:L-Glutamine Amido-Ligase (Amp-Forming) | H2O + ATP + L-Glutamine + 6-Thioxanthine 5'-monophosphate <=> 6-Thioguanosine monophosphate + PPi + AMP + L-Glutamate + 3 H+ | cytosol | 6.3.5.2 | obj:EIO64_09070 or chv:CHELV3228_0390 | -
6-Thioguanosine Monophosphate:Diphosphate Phospho-D-Ribosyltransferase | Thioguanine + PRPP <=> PPi + H+ + 6-Thioguanosine monophosphate | cytosol | 2.4.2.8 | obj:EIO64_07310 | -

Genes: hezz:EO776_05895, ful:C4N20_07690, ncl:C5F47_08225, obj:EIO64_14265, obj:EIO64_07105, obj:EIO64_12255, dau:Daud_2046, obj:EIO64_09070, chv:CHELV3228_0390, obj:EIO64_03185, obj:EIO64_15500, obj:EIO64_11010, ruk:A4V00_06525, obj:EIO64_15905, pge:LG71_25335, obj:EIO64_12740, obj:EIO64_07310

Subsystem: Drug metabolism - other enzymes